A KEGG organism pathway
Organism: Phodopus roborovskii (desert hamster) (Eukaryotes > Animals > Mammals > Rodents)
Genes are placed on KEGG's reference pathway by orthology. The organism may not use every step.

## Interactions and regulation (reference wiring, genes placed by orthology)
Thromboxane A2 activates Tbxa2r.
Tbxa2r activates Gna13 and 127229038 [GNAQ].
Gna13 activates Arhgef1/Arhgef12.
Arhgef1/Arhgef12 activates Rhoa/127213106 [RHOA]/127235572 [RHOA].
Rhoa/127213106 [RHOA]/127235572 [RHOA] activates Rock1/Rock2.
Rock1/Rock2 activates Ppp1cc group (Ppp1cc, Ppp1cb, Ppp1ca, Ppp1r12a) by phosphorylation.
Ppp1cc group activates 127226782 [MYL12]/127226784 [MYL12] by dephosphorylation.
127229038 [GNAQ] activates Plcb4 group (Plcb4, Plcb1, Plcb2, Plcb3).
Plcb4 group activates D-myo-Inositol 1,4,5-trisphosphate and Diacylglycerol.
D-myo-Inositol 1,4,5-trisphosphate activates Itpr1/Itpr2/Itpr3.
Diacylglycerol activates Prkcz/Prkci and Rasgrp1/Rasgrp2.
Rasgrp1/Rasgrp2 activates Rap1a/Rap1b.
Rasgrp1/Rasgrp2 indirectly activates Pla2g4f group (Pla2g4f, Pla2g4d, Pla2g4e, Pla2g4b, Pla2g4a).
Rap1a/Rap1b activates Apbb1ip.
Apbb1ip activates Tln1/Tln2.
Tln1/Tln2 activates Itga2b/Itgb3.
Itga2b/Itgb3 activates Gna13.
Itga2b/Itgb3 binds Fga/Fgb/Fgg.
Gna13 activates Src.
Src activates Arhgap35 by phosphorylation.
Src activates Fcgr2a.
Arhgap35 inhibits Rhoa/127213106 [RHOA]/127235572 [RHOA].
Fcgr2a activates Syk.
Syk activates Plcg2.
Plcg2 activates D-myo-Inositol 1,4,5-trisphosphate and Diacylglycerol.
Pla2g4f group activates Arachidonate.
Prkcz/Prkci activates Rap1a/Rap1b.
F2 activates F2r/F2rl3.
F2r/F2rl3 activates Gna13 and 127229038 [GNAQ].
ATP activates P2rx1.
Stim1 indirectly activates Orai1.
ADP activates P2rx1, P2ry1 and P2ry12.
P2ry1 activates 127229038 [GNAQ].
P2ry12 activates Gnai1/Gnai3/Gnai2.
Gnai1/Gnai3/Gnai2 activates Pik3cg/Pik3r6/Pik3r5.
Gnai1/Gnai3/Gnai2 inhibits Adcy1 group (Adcy1, Adcy2, Adcy3, Adcy4, Adcy5, Adcy6, Adcy7, Adcy8, Adcy9).
Adcy1 group activates 3',5'-Cyclic AMP.
3',5'-Cyclic AMP inhibits Itpr1/Itpr2/Itpr3.
3',5'-Cyclic AMP activates Prkaca/Prkacb.
Prkaca/Prkacb activates Vasp by phosphorylation.
Vasp activates Actg1 group (Actg1, Actb, 127214100 [ACTB_G1], 127214101 [ACTB_G1], 127217780 [ACTB_G1], 127234394 [ACTB_G1], 127234395 [ACTB_G1], 127234396 [ACTB_G1], 127237366 [ACTB_G1]).
Actg1 group activates Itga2b/Itgb3.
Calcium cation activates Mylk group (Mylk, Mylk2, Mylk4, Mylk3) and Rasgrp1/Rasgrp2.
Mylk group activates 127226782 [MYL12]/127226784 [MYL12] by phosphorylation.
Fermt3 activates Itga2b/Itgb3.
Col1a2/Col1a1/Col3a1 activates 127238506 [GP6] and Itga2/Itgb1.
127238506 [GP6] binds Lyn, Fyn and Fcer1g.
Fcer1g binds Syk.
Fcer1g activates Pik3cd group (Pik3cd, Pik3ca, Pik3cb, Pik3r2, Pik3r1, Pik3r3).
Pik3cd group indirectly activates the complex of Lcp2 + Btk + Plcg2 and Akt3/Akt1/Akt2.
Akt3/Akt1/Akt2 activates Nos3 by phosphorylation.
Nos3 activates Nitric oxide.
Nitric oxide activates Gucy1a2 group (Gucy1a2, Gucy1a1, Gucy1b1, 127230055 [GUCY1B]).
Gucy1a2 group activates 3',5'-Cyclic GMP.
3',5'-Cyclic GMP activates Prkg1/Prkg2.
Prkg1/Prkg2 activates Mapk13 group (Mapk13, Mapk14, Mapk12, Mapk11, 127225455 [P38]).
Mapk13 group activates Mapk1/Mapk3/127216731 [ERK].
Mapk1/Mapk3/127216731 [ERK] indirectly activates Pla2g4f group.
Fyn activates Fcer1g by phosphorylation.
Lyn activates Fcer1g by phosphorylation.
Itga2/Itgb1 activates Pik3cd group.
Prostaglandin I2 activates Ptgir.
Ptgir activates Gnas/127222868 [GNAS].
Gnas/127222868 [GNAS] activates Adcy1 group.
Phosphatidylinositol-3,4,5-trisphosphate activates Rasgrp1/Rasgrp2 and Akt3/Akt1/Akt2.
Adamts13 inhibits Vwf.
Vwf activates the complex of Gp1ba + Gp1bb + Gp9 + Gp5.
The complex of Gp1ba + Gp1bb + Gp9 + Gp5 binds Lyn.
The complex of Gp1ba + Gp1bb + Gp9 + Gp5 activates Pik3cd group.
Ptgs1 activates Prostaglandin H2 and Prostaglandin G2.
Tbxas1 activates Thromboxane A2.

## Genes
Ptgs1 (127222833): prostaglandin G/H synthase 1 [K00509; EC 1.14.99.1]
Mylk (127227109): myosin light chain kinase, smooth muscle [K00907; EC 2.7.11.18]
Mylk2 (127228642): myosin light chain kinase 2, skeletal/cardiac muscle [K00907; EC 2.7.11.18]
Mylk4 (127229364): myosin light chain kinase family member 4 [K00907; EC 2.7.11.18]
Mylk3 (127229930): myosin light chain kinase 3 isoform X1 [K00907; EC 2.7.11.18]
Pik3cd (127213428): phosphatidylinositol 4,5-bisphosphate 3-kinase catalytic subunit delta isoform [K00922; EC 2.7.1.153]
Pik3ca (127223328): phosphatidylinositol 4,5-bisphosphate 3-kinase catalytic subunit alpha isoform isoform X1 [K00922; EC 2.7.1.153]
Pik3cb (127238024): phosphatidylinositol 4,5-bisphosphate 3-kinase catalytic subunit beta isoform [K00922; EC 2.7.1.153]
F2 (127222241): prothrombin [K01313; EC 3.4.21.5]
Tbxas1 (127214282): thromboxane-A synthase isoform X1 [K01832; EC 5.3.99.5]
Pik3r2 (127217216): phosphatidylinositol 3-kinase regulatory subunit beta [K02649]
Pik3r1 (127220972): phosphatidylinositol 3-kinase regulatory subunit alpha [K02649]
Pik3r3 (127225197): phosphatidylinositol 3-kinase regulatory subunit gamma isoform X1 [K02649]
Vwf (127213034): von Willebrand factor [K03900]
Fga (127232773): fibrinogen alpha chain [K03903]
Fgb (127232782): fibrinogen beta chain [K03904]
Fgg (127232780): fibrinogen gamma chain [K03905]
F2r (127221091): proteinase-activated receptor 1 [K03914]
F2rl3 (127217287): proteinase-activated receptor 4 [K04236]
Ptgir (127238803): prostacyclin receptor [K04263]
Tbxa2r (127216567): thromboxane A2 receptor [K04264]
P2ry1 (127216369): P2Y purinoceptor 1 [K04270]
P2ry12 (127216358): P2Y purinoceptor 12 [K04298]
Prkaca (127229872): cAMP-dependent protein kinase catalytic subunit alpha isoform X1 [K04345; EC 2.7.11.11]
Prkacb (127229917): cAMP-dependent protein kinase catalytic subunit beta isoform X1 [K04345; EC 2.7.11.11]
Rasgrp1 (127221662): RAS guanyl-releasing protein 1 [K04350]
Rap1a (127233056): ras-related protein Rap-1A [K04353]
127216731: mitogen-activated protein kinase 1 [K04371; EC 2.7.11.24]
Mapk1 (127226948): mitogen-activated protein kinase 1 [K04371; EC 2.7.11.24]
Mapk3 (127228340): mitogen-activated protein kinase 3 isoform X1 [K04371; EC 2.7.11.24]
Mapk13 (127224210): mitogen-activated protein kinase 13 [K04441; EC 2.7.11.24]
Mapk14 (127224217): mitogen-activated protein kinase 14 isoform X1 [K04441; EC 2.7.11.24]
127225455: mitogen-activated protein kinase 13-like [K04441; EC 2.7.11.24]
Mapk12 (127225941): mitogen-activated protein kinase 12 isoform X1 [K04441; EC 2.7.11.24]
Mapk11 (127225942): mitogen-activated protein kinase 11 [K04441; EC 2.7.11.24]
Akt3 (127223664): RAC-gamma serine/threonine-protein kinase isoform X1 [K04456; EC 2.7.11.1]
Akt1 (127231187): RAC-alpha serine/threonine-protein kinase [K04456; EC 2.7.11.1]
Akt2 (127239025): RAC-beta serine/threonine-protein kinase [K04456; EC 2.7.11.1]
127213106: Ras homolog gene family, member A [K04513]
127235572: Ras homolog gene family, member A [K04513]
Rhoa (127236589): transforming protein RhoA [K04513]
Rock1 (127234920): rho-associated protein kinase 1 isoform X1 [K04514; EC 2.7.11.39]
Gnai1 (127214410): guanine nucleotide-binding protein G(i) subunit alpha-1 [K04630]
Gnai3 (127216863): guanine nucleotide-binding protein G(i) subunit alpha-3 [K04630]
Gnai2 (127236958): guanine nucleotide-binding protein G(i) subunit alpha-2 [K04630]
Gnas (127222787): guanine nucleotide-binding protein G(s) subunit alpha isoforms XLas isoform X1 [K04632]
127222868: guanine nucleotide-binding protein G(s) subunit alpha [K04632]
127229038: guanine nucleotide-binding protein G(q) subunit alpha [K04634]
Gna13 (127218636): guanine nucleotide-binding protein subunit alpha-13 [K04639]
Itpr1 (127236214): inositol 1,4,5-trisphosphate receptor type 1 isoform X1 [K04958]
Itpr2 (127213143): inositol 1,4,5-trisphosphate receptor type 2 [K04959]
Itpr3 (127224232): inositol 1,4,5-trisphosphate receptor type 3 isoform X1 [K04960]
P2rx1 (127218948): P2X purinoceptor 1 [K05215]
127214100: actin beta/gamma 1 [K05692]
127214101: actin beta/gamma 1 [K05692]
127217780: actin beta/gamma 1 [K05692]
Actg1 (127220241): actin, cytoplasmic 2 [K05692]
127234394: actin beta/gamma 1 [K05692]
127234395: actin beta/gamma 1 [K05692]
127234396: actin beta/gamma 1 [K05692]
Actb (127237213): actin, cytoplasmic 1 isoform X1 [K05692]
127237366: actin beta/gamma 1 [K05692]
Fyn (127215149): tyrosine-protein kinase Fyn isoform X1 [K05703; EC 2.7.10.2]
Src (127224653): proto-oncogene tyrosine-protein kinase Src isoform X1 [K05704; EC 2.7.10.2]
Itgb1 (127234596): integrin beta-1 [K05719]
Arhgap35 (127238347): glucocorticoid receptor DNA-binding factor 1 [K05732]
Lyn (127231840): tyrosine-protein kinase Lyn isoform X1 [K05854; EC 2.7.10.2]
Syk (127229235): tyrosine-protein kinase SYK [K05855; EC 2.7.10.2]
Plcb4 (127221390): 1-phosphatidylinositol 4,5-bisphosphate phosphodiesterase beta-4 isoform X1 [K05858; EC 3.1.4.11]
Plcb1 (127221392): 1-phosphatidylinositol 4,5-bisphosphate phosphodiesterase beta-1 isoform X1 [K05858; EC 3.1.4.11]
Plcb2 (127221647): 1-phosphatidylinositol 4,5-bisphosphate phosphodiesterase beta-2 [K05858; EC 3.1.4.11]
Plcb3 (127228774): 1-phosphatidylinositol 4,5-bisphosphate phosphodiesterase beta-3 [K05858; EC 3.1.4.11]
Plcg2 (127234658): 1-phosphatidylinositol 4,5-bisphosphate phosphodiesterase gamma-2 [K05859; EC 3.1.4.11]
Prkci (127223347): protein kinase C iota type isoform X1 [K06069; EC 2.7.11.13]
Col1a2 (127216472): collagen alpha-2(I) chain [K06236]
Col1a1 (127236235): collagen alpha-1(I) chain isoform X1 [K06236]
Gp5 (127226845): platelet glycoprotein V [K06260]
Gp1ba (127218997): platelet glycoprotein Ib alpha chain [K06261]
Gp1bb (127226892): platelet glycoprotein Ib beta chain [K06262]
Gp9 (127235976): platelet glycoprotein IX [K06263]
127238506: platelet glycoprotein VI [K06264]
Ppp1cc (127216061): serine/threonine-protein phosphatase PP1-gamma catalytic subunit [K06269; EC 3.1.3.16]
Ppp1cb (127220109): serine/threonine-protein phosphatase PP1-beta catalytic subunit [K06269; EC 3.1.3.16]
Ppp1ca (127228640): serine/threonine-protein phosphatase PP1-alpha catalytic subunit [K06269; EC 3.1.3.16]
Ppp1r12a (127237990): protein phosphatase 1 regulatory subunit 12A [K06270]
Tln1 (127224587): talin [K06271]
Tln2 (127231932): talin [K06271]
Vasp (127238543): vasodilator-stimulated phosphoprotein isoform X1 [K06274]
Fcgr2a (127223560): low affinity immunoglobulin gamma Fc region receptor II-a [K06472]
Itga2b (127217149): integrin alpha-IIb [K06476]
Itga2 (127221163): integrin alpha-2 [K06481]
Itgb3 (127217777): integrin beta-3 [K06493]
Lcp2 (127219433): lymphocyte cytosolic protein 2 [K07361]
Btk (127218588): tyrosine-protein kinase BTK [K07370; EC 2.7.10.2]
Prkg1 (127233462): cGMP-dependent protein kinase 1 isoform X1 [K07376; EC 2.7.11.12]
Arhgef12 (127231577): Rho guanine nucleotide exchange factor 12 [K07532]
Rap1b (127215719): Ras-related protein Rap-1B [K07836]
Fcer1g (127223569): high affinity immunoglobulin epsilon receptor subunit gamma [K07983]
Adcy1 (127233912): adenylate cyclase type 1 [K08041; EC 4.6.1.1]
Adcy2 (127220711): adenylate cyclase type 2 isoform X1 [K08042; EC 4.6.1.1]
Adcy3 (127220046): adenylate cyclase type 3 [K08043; EC 4.6.1.1]
Adcy4 (127230359): adenylate cyclase type 4 [K08044; EC 4.6.1.1]
Adcy5 (127227112): adenylate cyclase type 5 [K08045; EC 4.6.1.1]
Adcy6 (127226028): adenylate cyclase type 6 isoform X1 [K08046; EC 4.6.1.1]
Adcy7 (127229980): adenylate cyclase type 7 isoform X1 [K08047; EC 4.6.1.1]
Adcy8 (127235293): adenylate cyclase type 8 isoform X1 [K08048; EC 4.6.1.1]
Adcy9 (127219617): adenylate cyclase type 9 isoform X1 [K08049; EC 4.6.1.1]
Snap23 (127221590): synaptosomal-associated protein 23 [K08508]
Vamp8 (127235666): vesicle-associated membrane protein 8 [K08512]
Adamts13 (127222654): LOW QUALITY PROTEIN: A disintegrin and metalloproteinase with thrombospondin motifs 13 [K08627; EC 3.4.24.87]
Gucy1a2 (127216919): guanylate cyclase soluble subunit alpha-2 [K12318; EC 4.6.1.2]
Gucy1a1 (127232658): guanylate cyclase soluble subunit alpha-1 [K12318; EC 4.6.1.2]
127230055: guanylate cyclase soluble subunit beta-2 [K12319; EC 4.6.1.2]
Gucy1b1 (127232717): guanylate cyclase soluble subunit beta-1 [K12319; EC 4.6.1.2]
Arhgef1 (127238946): Rho guanine nucleotide exchange factor 1 [K12330]
Rasgrp2 (127228740): RAS guanyl-releasing protein 2 [K12361]
127226782: myosin regulatory light chain 12 [K12757]
127226784: myosin regulatory light chain 12 [K12757]
Nos3 (127235683): nitric oxide synthase, endothelial [K13242; EC 1.14.13.39]
Orai1 (127216081): calcium release-activated calcium channel protein 1 [K16056]
Stim1 (127228012): stromal interaction molecule 1 isoform X1 [K16059]
Pla2g4f (127221598): cytosolic phospholipase A2 zeta [K16342; EC 3.1.1.4]
Pla2g4d (127221599): LOW QUALITY PROTEIN: cytosolic phospholipase A2 delta [K16342; EC 3.1.1.4]
Pla2g4e (127221600): cytosolic phospholipase A2 epsilon [K16342; EC 3.1.1.4]
Pla2g4b (127221603): cytosolic phospholipase A2 beta [K16342; EC 3.1.1.4]
Pla2g4a (127223392): cytosolic phospholipase A2 isoform X1 [K16342; EC 3.1.1.4]
Fermt3 (127228780): kindlin 3 [K17084]
Rock2 (127219989): rho-associated protein kinase 2 [K17388; EC 2.7.11.39]
Apbb1ip (127237405): amyloid beta A4 precursor protein-binding family B member 1-interacting protein [K17704]
Prkcz (127213543): protein kinase C zeta type [K18952; EC 2.7.11.13]
Prkg2 (127232334): cGMP-dependent protein kinase 2 [K19477; EC 2.7.11.12]
Col3a1 (127226191): collagen alpha-1(III) chain isoform X1 [K19720]
Pik3cg (127214873): phosphatidylinositol 4,5-bisphosphate 3-kinase catalytic subunit gamma isoform [K21289; EC 2.7.1.153]
Pik3r6 (127219102): phosphoinositide 3-kinase regulatory subunit 6 isoform X1 [K21290]
Pik3r5 (127219103): phosphoinositide 3-kinase regulatory subunit 5 [K21290]

Name of this pathway: Platelet activation - Phodopus roborovskii (desert hamster)
KEGG pathway prob04611
Class: Organismal Systems > Immune system
